Fatty acid beta-oxidation in Serratia ficaria

Class: Lipid metabolism. Proteins placed by automatic annotation (unreviewed entries).

Member: enoyl-CoA hydratase (EC 4.2.1.17); 3-hydroxyacyl-CoA dehydrogenase (EC 1.1.1.35); 3-hydroxybutyryl-CoA epimerase (EC 5.1.2.3). Genes: fadJ (SAMEA4384070_03495, A0A240C9K8)
  a (3S)-3-hydroxyacyl-CoA = a (2E)-enoyl-CoA + H2O [RHEA:16105]
  a (3S)-3-hydroxyacyl-CoA + NAD(+) = a 3-oxoacyl-CoA + NADH + H(+) [RHEA:22432]
  a 4-saturated-(3S)-3-hydroxyacyl-CoA = a (3E)-enoyl-CoA + H2O [RHEA:20724]
  (3S)-3-hydroxybutanoyl-CoA = (3R)-3-hydroxybutanoyl-CoA [RHEA:21760]
Member: enoyl-CoA hydratase (EC 4.2.1.17); 3-hydroxyacyl-CoA dehydrogenase (EC 1.1.1.35); 3-hydroxybutyryl-CoA epimerase (EC 5.1.2.3); Delta(3)-Delta(2)-enoyl-CoA isomerase (EC 5.3.3.8). Genes: fadB (SAMEA4384070_00235, A0A240AG64)
  a (3S)-3-hydroxyacyl-CoA = a (2E)-enoyl-CoA + H2O [RHEA:16105]
  a (3S)-3-hydroxyacyl-CoA + NAD(+) = a 3-oxoacyl-CoA + NADH + H(+) [RHEA:22432]
  a 4-saturated-(3S)-3-hydroxyacyl-CoA = a (3E)-enoyl-CoA + H2O [RHEA:20724]
  (3S)-3-hydroxybutanoyl-CoA = (3R)-3-hydroxybutanoyl-CoA [RHEA:21760]
  a (3E)-enoyl-CoA = a 4-saturated (2E)-enoyl-CoA [RHEA:45228]
  a (3Z)-enoyl-CoA = a 4-saturated (2E)-enoyl-CoA [RHEA:45900]
Member: long-chain-acyl-CoA dehydrogenase (EC 1.3.8.8); medium-chain acyl-CoA dehydrogenase (EC 1.3.8.7). Genes: SAMEA4384070_00978 (A0A240B2Y1)
  a long-chain 2,3-saturated fatty acyl-CoA + oxidized [electron-transfer flavoprotein] + H(+) = a long-chain (2E)-enoyl-CoA + reduced [electron-transfer flavoprotein] [RHEA:17721]
  a medium-chain 2,3-saturated fatty acyl-CoA + oxidized [electron-transfer flavoprotein] + H(+) = a medium-chain (2E)-enoyl-CoA + reduced [electron-transfer flavoprotein] [RHEA:14477]
Member: acetyl-CoA C-acyltransferase (EC 2.3.1.16). Genes: fadA (SAMEA4384070_00234, A0A240AF98), fadI (SAMEA4384070_03496, A0A240C7H4)
  an acyl-CoA + acetyl-CoA = a 3-oxoacyl-CoA + CoA [RHEA:21564]
